GMP biosynthesis via salvage pathway in Alishewanella agri BL06

Class: Purine metabolism. Proteins placed by automatic annotation (unreviewed entries).

Sub-pathway: GMP from guanine
Step 1 of 1: hypoxanthine phosphoribosyltransferase (EC 2.4.2.8); xanthine phosphoribosyltransferase (EC 2.4.2.22). Genes: gpt (AGRI_07100, I9DT13)
  GMP + diphosphate = guanine + 5-phospho-alpha-D-ribose 1-diphosphate [RHEA:25424]
  IMP + diphosphate = hypoxanthine + 5-phospho-alpha-D-ribose 1-diphosphate [RHEA:17973]
  XMP + diphosphate = xanthine + 5-phospho-alpha-D-ribose 1-diphosphate [RHEA:10800]

Not placed at a step:
Member: inosine kinase (EC 2.7.1.73). Genes: gsk (AGRI_07555, I8U7Q1)
  guanosine + ATP = GMP + ADP + H(+) [RHEA:27710]
  inosine + ATP = IMP + ADP + H(+) [RHEA:21140]
